DTTP biosynthesis in Pasteurella felis

Class: Pyrimidine metabolism. Proteins placed by automatic annotation (unreviewed entries).

Member: thymidylate synthase (EC 2.1.1.45). Genes: thyA (B0188_07415, A0A1T0AYS7)
  dUMP + (6R)-5,10-methylene-5,6,7,8-tetrahydrofolate = 7,8-dihydrofolate + dTMP [RHEA:12104]
